Phytyl-PP biosynthesis

Organism: Triticum turgidum
Source: Plant Reactome R-TTU-1119602; GO: phytyl diphosphate biosynthetic process (GO:0033521)

Inferred computationally, by protein orthology, from the curated rice pathway; names of forms and residue numbers follow that pathway's proteins.

Part of: Secondary metabolism

Steps in order:

1. geranylgeranyl diphosphate+NADPH->dihydrogeranylgeranyl-PP+NADP+
Inputs: geranylgeranyl diphosphate + NADPH
Outputs: dihydrogeranylgeranyl-PP + NADP+
Takes place in: plastid stroma
Catalysed by: Homologues of geranylgeranyl reductase (LOC_OS02G51080.1), oxidoreductase activity, acting on the CH-CH group of donors, NAD or NADP as acceptor (EC 1.3.1)
Where:
  geranylgeranyl diphosphate = 2-trans,6-trans,10-trans-geranylgeranyl diphosphate
  Homologues of geranylgeranyl reductase (LOC_OS02G51080.1) = any of TRITD6Bv1G179410, TRITD6Av1G189200
Next: step 2

2. dihydrogeranylgeranyl-PP+NADPH->tetrahydrogeranylgeranyl-PP+NADP+
Inputs: NADPH + dihydrogeranylgeranyl-PP
Outputs: tetrahydrogeranylgeranyl-PP + NADP+
Takes place in: plastid stroma
Catalysed by: Homologues of geranylgeranyl reductase (LOC_OS02G51080.1), oxidoreductase activity, acting on the CH-CH group of donors, NAD or NADP as acceptor (EC 1.3.1)
Next: step 3

3. tetrahydrogeranylgeranyl-PP+NADPH->phytyl-PP+NADP+
Inputs: tetrahydrogeranylgeranyl-PP + NADPH
Outputs: phytyl-PP + NADP+
Takes place in: plastid stroma
Catalysed by: Homologues of geranylgeranyl reductase (LOC_OS02G51080.1), oxidoreductase activity, acting on the CH-CH group of donors, NAD or NADP as acceptor (EC 1.3.1)
Where:
  phytyl-PP = (E)-3,7,11,15-tetramethylhexadec-2-en-1-yl diphosphate

Participating genes (2): TRITD6Av1G189200, TRITD6Bv1G179410